Medtr7g028710 targets
Medicago truncatula, PlantRegMap

Method: promoter scan with the factor's binding motif, no further support

Genes with the motif in their promoter (620):
Medtr0005s0110, Medtr0005s0160, Medtr0009s0390, Medtr0011s0270, Medtr0012s0280, Medtr0015s0140, Medtr0017s0200, Medtr0019s0040, Medtr0020s0130, Medtr0021s0130, Medtr0030s0380, Medtr0063s0100, Medtr0080s0090, Medtr0097s0010, Medtr0100s0150, Medtr0126s0110, Medtr0136s0020, Medtr0137s0070, Medtr0229s0020, Medtr0229s0030, Medtr0236s0020, Medtr0252s0030, Medtr0273s0050, Medtr0337s0020, Medtr0428s0040,
Medtr0443s0060, Medtr0499s0020, Medtr0528s0010, Medtr0552s0020, Medtr0662s0010, Medtr0691s0020, Medtr0697s0010, Medtr0938s0010, Medtr1062s0010, Medtr1386s0010, Medtr1589s0010, Medtr1857s0010, Medtr1976s0010, Medtr1988s0010, Medtr1g007440, Medtr1g007450, Medtr1g012390, Medtr1g012740, Medtr1g012890, Medtr1g013340, Medtr1g014250, Medtr1g019550, Medtr1g021010, Medtr1g021020, Medtr1g021027,
Medtr1g021230, Medtr1g022350, Medtr1g024975, Medtr1g026560, Medtr1g027470, Medtr1g027580, Medtr1g027680, Medtr1g027690, Medtr1g027710, Medtr1g028200, Medtr1g028280, Medtr1g029760, Medtr1g031320, Medtr1g031660, Medtr1g034450, Medtr1g036490, Medtr1g040355, Medtr1g041410, Medtr1g041485, Medtr1g041790, Medtr1g043320, Medtr1g052765, Medtr1g053685, Medtr1g054325, Medtr1g054525,
Medtr1g054570, Medtr1g054885, Medtr1g056280, Medtr1g056550, Medtr1g057920, Medtr1g060470, Medtr1g063120, Medtr1g063870, Medtr1g069105, Medtr1g069530, Medtr1g070405, Medtr1g072310, Medtr1g073640, Medtr1g075420, Medtr1g076930, Medtr1g077780, Medtr1g081610, Medtr1g083290, Medtr1g083885, Medtr1g086030, Medtr1g086080, Medtr1g090707, Medtr1g093140, Medtr1g093300, Medtr1g095900,
Medtr1g096730, Medtr1g099850, Medtr1g100727, Medtr1g102590, Medtr1g102920, Medtr1g105090, Medtr1g105405, Medtr1g107045, Medtr1g110270, Medtr1g111350, Medtr1g111360, Medtr1g111380, Medtr1g114280, Medtr2g005700, Medtr2g005730, Medtr2g006350, Medtr2g008030, Medtr2g008360, Medtr2g009430, Medtr2g010015, Medtr2g012370, Medtr2g016780, Medtr2g019360, Medtr2g022550, Medtr2g022890,
Medtr2g023500, Medtr2g027270, Medtr2g029120, Medtr2g029230, Medtr2g029945, Medtr2g033830, Medtr2g034880, Medtr2g037085, Medtr2g037255, Medtr2g038160, Medtr2g041040, Medtr2g041510, Medtr2g043010, Medtr2g043040, Medtr2g043230, Medtr2g043370, Medtr2g046300, Medtr2g047818, Medtr2g048620, Medtr2g056180, Medtr2g059200, Medtr2g059470, Medtr2g059780, Medtr2g061670, Medtr2g062350,
Medtr2g063837, Medtr2g063873, Medtr2g065840, Medtr2g066980, Medtr2g067980, Medtr2g070580, Medtr2g072250, Medtr2g073480, Medtr2g073640, Medtr2g074820, Medtr2g075950, Medtr2g076470, Medtr2g079960, Medtr2g083520, Medtr2g086500, Medtr2g086730, Medtr2g090555, Medtr2g094120, Medtr2g094750, Medtr2g096690, Medtr2g097370, Medtr2g101560, Medtr2g102080, Medtr2g103610, Medtr2g103950,
Medtr2g460960, Medtr3g005790, Medtr3g011270, Medtr3g012080, Medtr3g012200, Medtr3g016320, Medtr3g019820, Medtr3g027630, Medtr3g030990, Medtr3g031070, Medtr3g035730, Medtr3g037500, Medtr3g040760, Medtr3g040770, Medtr3g041760, Medtr3g051760, Medtr3g052270, Medtr3g056320, Medtr3g057860, Medtr3g060270, Medtr3g060790, Medtr3g061850, Medtr3g062570, Medtr3g064780, Medtr3g068215,
Medtr3g071510, Medtr3g073780, Medtr3g073940, Medtr3g077590, Medtr3g079420, Medtr3g080417, Medtr3g080430, Medtr3g080670, Medtr3g081050, Medtr3g083460, Medtr3g083570, Medtr3g085280, Medtr3g086150, Medtr3g087910, Medtr3g088465, Medtr3g088475, Medtr3g088855, Medtr3g088975, Medtr3g089640, Medtr3g089970, Medtr3g089977, Medtr3g092435, Medtr3g096670, Medtr3g096840, Medtr3g098970,
Medtr3g100950, Medtr3g102800, Medtr3g106390, Medtr3g106585, Medtr3g106960, Medtr3g107070, Medtr3g107420, Medtr3g107703, Medtr3g107810, Medtr3g108630, Medtr3g108670, Medtr3g110530, Medtr3g112020, Medtr3g115620, Medtr3g117280, Medtr3g408340, Medtr3g435290, Medtr3g448970, Medtr3g462310, Medtr3g462390, Medtr3g463480, Medtr3g463760, Medtr3g479620, Medtr4g006460, Medtr4g007860,
Medtr4g009635, Medtr4g010720, Medtr4g013145, Medtr4g014240, Medtr4g014300, Medtr4g014750, Medtr4g021030, Medtr4g021033, Medtr4g022650, Medtr4g022950, Medtr4g023920, Medtr4g025850, Medtr4g025930, Medtr4g027305, Medtr4g031010, Medtr4g031190, Medtr4g031770, Medtr4g033330, Medtr4g036080, Medtr4g036170, Medtr4g045730, Medtr4g046870, Medtr4g050762, Medtr4g051340, Medtr4g051615,
Medtr4g051638, Medtr4g056020, Medtr4g056290, Medtr4g057575, Medtr4g058025, Medtr4g059670, Medtr4g062050, Medtr4g062330, Medtr4g062340, Medtr4g063905, Medtr4g065113, Medtr4g067290, Medtr4g067300, Medtr4g068040, Medtr4g068280, Medtr4g070200, Medtr4g070380, Medtr4g070670, Medtr4g074990, Medtr4g074995, Medtr4g076170, Medtr4g076370, Medtr4g076810, Medtr4g077030, Medtr4g077707,
Medtr4g077713, Medtr4g079580, Medtr4g081730, Medtr4g083140, Medtr4g084050, Medtr4g085630, Medtr4g086440, Medtr4g087690, Medtr4g088875, Medtr4g093140, Medtr4g094488, Medtr4g095730, Medtr4g098830, Medtr4g099020, Medtr4g102890, Medtr4g104860, Medtr4g104980, Medtr4g105070, Medtr4g107780, Medtr4g107990, Medtr4g108250, Medtr4g108870, Medtr4g112610, Medtr4g113090, Medtr4g113710,
Medtr4g113960, Medtr4g113990, Medtr4g114643, Medtr4g114940, Medtr4g116340, Medtr4g116880, Medtr4g117540, Medtr4g118590, Medtr4g124795, Medtr4g126080, Medtr4g128840, Medtr4g130810, Medtr4g134510, Medtr4g451275, Medtr5g004980, Medtr5g005870, Medtr5g007410, Medtr5g007630, Medtr5g008470, Medtr5g008480, Medtr5g008955, Medtr5g010660, Medtr5g011060, Medtr5g012270, Medtr5g014040,
Medtr5g015850, Medtr5g017830, Medtr5g018060, Medtr5g019165, Medtr5g021030, Medtr5g022670, Medtr5g022880, Medtr5g025340, Medtr5g028350, Medtr5g029935, Medtr5g030490, Medtr5g031270, Medtr5g032370, Medtr5g032870, Medtr5g034450, Medtr5g035850, Medtr5g036290, Medtr5g036360, Medtr5g039130, Medtr5g040660, Medtr5g042320, Medtr5g042410, Medtr5g043140, Medtr5g045520, Medtr5g046430,
Medtr5g047670, Medtr5g055720, Medtr5g060990, Medtr5g061460, Medtr5g061560, Medtr5g061825, Medtr5g062290, Medtr5g062890, Medtr5g066430, Medtr5g071780, Medtr5g072475, Medtr5g072970, Medtr5g073300, Medtr5g073830, Medtr5g074190, Medtr5g077080, Medtr5g077710, Medtr5g078070, Medtr5g078570, Medtr5g082000, Medtr5g083150, Medtr5g083860, Medtr5g085705, Medtr5g086650, Medtr5g088770,
Medtr5g088850, Medtr5g089090, Medtr5g089440, Medtr5g090690, Medtr5g092160, Medtr5g092220, Medtr5g092350, Medtr5g092440, Medtr5g093220, Medtr5g093460, Medtr5g093880, Medtr5g094370, Medtr5g095540, Medtr5g097910, Medtr5g459010, Medtr6g004700, Medtr6g004710, Medtr6g004810, Medtr6g006800, Medtr6g008140, Medtr6g011820, Medtr6g012640, Medtr6g013130, Medtr6g015665, Medtr6g018650,
Medtr6g022460, Medtr6g027030, Medtr6g028110, Medtr6g029260, Medtr6g029420, Medtr6g033465, Medtr6g033935, Medtr6g034655, Medtr6g037080, Medtr6g037090, Medtr6g042090, Medtr6g045187, Medtr6g046760, Medtr6g053200, Medtr6g053270, Medtr6g053790, Medtr6g055020, Medtr6g057680, Medtr6g057740, Medtr6g065700, Medtr6g071317, Medtr6g072730, Medtr6g074880, Medtr6g076210, Medtr6g076220,
Medtr6g077950, Medtr6g078410, Medtr6g078865, Medtr6g079520, Medtr6g082730, Medtr6g082940, Medtr6g083190, Medtr6g083980, Medtr6g084150, Medtr6g084470, Medtr6g088460, Medtr6g088715, Medtr6g444930, Medtr6g452480, Medtr6g452670, Medtr6g463660, Medtr6g464160, Medtr7g005390, Medtr7g006370, Medtr7g007580, Medtr7g009070, Medtr7g010220, Medtr7g010440, Medtr7g011010, Medtr7g011950,
Medtr7g013140, Medtr7g013600, Medtr7g014340, Medtr7g016640, Medtr7g016800, Medtr7g018420, Medtr7g021780, Medtr7g022750, Medtr7g024810, Medtr7g026215, Medtr7g027013, Medtr7g027120, Medtr7g031370, Medtr7g032430, Medtr7g033705, Medtr7g033765, Medtr7g034100, Medtr7g034295, Medtr7g037795, Medtr7g051230, Medtr7g056257, Medtr7g056670, Medtr7g056727, Medtr7g060370, Medtr7g060475,
Medtr7g060770, Medtr7g062790, Medtr7g063090, Medtr7g063170, Medtr7g063540, Medtr7g065600, Medtr7g068020, Medtr7g068140, Medtr7g076540, Medtr7g077710, Medtr7g078710, Medtr7g079030, Medtr7g080230, Medtr7g080550, Medtr7g081280, Medtr7g081340, Medtr7g082590, Medtr7g083240, Medtr7g084805, Medtr7g085340, Medtr7g085490, Medtr7g086370, Medtr7g087140, Medtr7g088040, Medtr7g088060,
Medtr7g088560, Medtr7g088950, Medtr7g090360, Medtr7g090720, Medtr7g097200, Medtr7g098550, Medtr7g099800, Medtr7g099830, Medtr7g101220, Medtr7g101810, Medtr7g102510, Medtr7g104250, Medtr7g105000, Medtr7g105460, Medtr7g105660, Medtr7g108150, Medtr7g110820, Medtr7g111040, Medtr7g115530, Medtr7g116620, Medtr7g117710, Medtr7g117920, Medtr7g451170, Medtr8g007520, Medtr8g012400,
Medtr8g012580, Medtr8g014700, Medtr8g014870, Medtr8g015790, Medtr8g016260, Medtr8g017100, Medtr8g018260, Medtr8g018980, Medtr8g019730, Medtr8g024680, Medtr8g027565, Medtr8g027905, Medtr8g027955, Medtr8g027970, Medtr8g028280, Medtr8g028460, Medtr8g028880, Medtr8g030500, Medtr8g031250, Medtr8g033000, Medtr8g035990, Medtr8g040910, Medtr8g041650, Medtr8g042330, Medtr8g042440,
Medtr8g042470, Medtr8g044940, Medtr8g052205, Medtr8g061890, Medtr8g062550, Medtr8g067980, Medtr8g068830, Medtr8g068840, Medtr8g068900, Medtr8g069925, Medtr8g072340, Medtr8g072350, Medtr8g072510, Medtr8g073130, Medtr8g074730, Medtr8g075195, Medtr8g075300, Medtr8g078710, Medtr8g080700, Medtr8g087130, Medtr8g088370, Medtr8g090280, Medtr8g094290, Medtr8g094590, Medtr8g095040,
Medtr8g095080, Medtr8g095090, Medtr8g095110, Medtr8g096410, Medtr8g099300, Medtr8g099320, Medtr8g099325, Medtr8g099810, Medtr8g103420, Medtr8g104390, Medtr8g104770, Medtr8g105740, Medtr8g432470, Medtr8g465970, Medtr8g466030, Medtr8g467700, Medtr8g468080, Medtr8g469140, Medtr8g469150, Medtr8g469790
